One subsystem of EMBL GEMs Actinobacillus succinogenes 130Z, a genome-scale metabolic model of Actinobacillus succinogenes 130Z: 65 reactions and 85 genes.
The model file names no subsystems; reactions are grouped by the subsystem or pathway that their identifiers have in BiGG, VMH, KEGG or MetaCyc, so a group may be only a fragment of its pathway.

1. 2 Phosphoglycolate transport inout via proton symport
   H+ [extracellular space] + 2-Phosphoglycolate [extracellular space] <-> 2-Phosphoglycolate [cytosol] + H+ [cytosol]

2. N-Acetyl-D-glucosamine transport via PEP:Pyr PTS
   Phosphoenolpyruvate [cytosol] + N-Acetyl-D-glucosamine [extracellular space] -> N-Acetyl-D-glucosamine 6-phosphate [cytosol] + Pyruvate [cytosol]
   Genes: WP_011978783.1 and WP_012072739.1 and WP_012072740.1

3. Adenosine transport in via proton symport
   Adenosine [extracellular space] + H+ [extracellular space] -> Adenosine [cytosol] + H+ [cytosol]
   Genes: WP_012072380.1

4. L-arabinose transport via proton symport
   L-Arabinose [extracellular space] + H+ [extracellular space] <-> L-Arabinose [cytosol] + H+ [cytosol]
   Genes: WP_011978784.1

5. Cadminum transport out via antiport
   Cadmium [cytosol] + H+ [extracellular space] + Potassium [extracellular space] -> H+ [cytosol] + Potassium [cytosol] + Cadmium [extracellular space]
   Genes: WP_012072306.1

6. Citrate transport in via Ni complex
   Citrate [extracellular space] + H+ [extracellular space] + Nickel [extracellular space] -> Citrate [cytosol] + H+ [cytosol] + Nickel [cytosol]

7. Cytosine transport in via proton symport
   Cytosine [extracellular space] + H+ [extracellular space] -> Cytosine [cytosol] + H+ [cytosol]
   Genes: WP_012072930.1

8. Cys Gly transport in via symport
   Cys-Gly [extracellular space] + H+ [extracellular space] -> Cys-Gly [cytosol] + H+ [cytosol]

9. Cytidine transport in via proton symport
   Cytidine [extracellular space] + H+ [extracellular space] -> Cytidine [cytosol] + H+ [cytosol]
   Genes: WP_012072380.1

10. 1-deoxy-d-xyluose transport
   1-deoxy-D-xylulose [extracellular space] <-> 1-deoxy-D-xylulose [periplasm]

11. Iron (II) transport via ABC system
   ATP [cytosol] + H2O [cytosol] + Fe2+ [extracellular space] -> ADP [cytosol] + Fe2+ [cytosol] + H+ [cytosol] + Phosphate [cytosol]
   Genes: WP_012072336.1

12. D-fructose transport via PEP:Pyr PTS
   Phosphoenolpyruvate [cytosol] + D-Fructose [extracellular space] -> D-Fructose 1-phosphate [cytosol] + Pyruvate [cytosol]
   Genes: (WP_012072340.1 and WP_012072341.1) or (WP_011978742.1 and WP_011978744.1 and WP_012072739.1 and WP_012072740.1)

13. Fumarate reversible transport via symport
   Fumarate [extracellular space] + H+ [extracellular space] <-> Fumarate [cytosol] + H+ [cytosol]
   Genes: WP_012073217.1

14. D-galactose transport via ABC system, EC 3.6.3.17
   ATP [cytosol] + H2O [cytosol] + D-Galactose [extracellular space] -> ADP [cytosol] + D-Galactose [cytosol] + H+ [cytosol] + Phosphate [cytosol]
   Genes: WP_012073622.1 and WP_012073623.1 and WP_012073624.1

15. D-galacturonate transport via proton symport, reversible
   D-Galacturonate [extracellular space] + H+ [extracellular space] <-> D-Galacturonate [cytosol] + H+ [cytosol]
   Genes: WP_012073315.1

16. D-glucosamine transport via PEP:Pyr PTS
   Phosphoenolpyruvate [cytosol] + D-Glucosamine [extracellular space] -> D-Glucosamine 6-phosphate [cytosol] + Pyruvate [cytosol]
   Genes: WP_012072681.1 and WP_012072682.1 and WP_012072683.1 and WP_012072739.1 and WP_012072740.1

17. D-gluconate transport via proton symport, reversible
   D-Gluconate [extracellular space] + H+ [extracellular space] <-> D-Gluconate [cytosol] + H+ [cytosol]
   Genes: WP_011978775.1 or WP_012072899.1 or WP_012073576.1

18. D-glucose transport via PEP:Pyr PTS
   Phosphoenolpyruvate [cytosol] + D-Glucose [extracellular space] -> D-Glucose 6-phosphate [cytosol] + Pyruvate [cytosol]
   Genes: WP_012072681.1 and WP_012072682.1 and WP_012072683.1 and WP_012072739.1 and WP_012072740.1

19. D-glucuronate transport via proton symport, reversible
   D-Glucuronate [extracellular space] + H+ [extracellular space] <-> D-Glucuronate [cytosol] + H+ [cytosol]
   Genes: WP_012073315.1

20. L-glutamine transport via ABC system, EC 3.6.3.21
   ATP [cytosol] + H2O [cytosol] + L-Glutamine [extracellular space] -> ADP [cytosol] + L-Glutamine [cytosol] + H+ [cytosol] + Phosphate [cytosol]
   Genes: (WP_011978951.1 and WP_011978952.1 and WP_011978953.1) or (WP_012073673.1 and WP_012073674.1 and WP_012073675.1 and WP_012073676.1)

21. Na+/glutamate symport
   L-Glutamate [extracellular space] + Sodium [extracellular space] -> L-Glutamate [cytosol] + Sodium [cytosol]
   Genes: WP_012072213.1

22. Glycine betaine transport via proton symport, reversible
   Glycine betaine [extracellular space] + H+ [extracellular space] <-> Glycine betaine [cytosol] + H+ [cytosol]
   Genes: WP_012072303.1

23. Glycerol-3-phosphate : phosphate antiporter
   Phosphate [cytosol] + Glycerol 3-phosphate [extracellular space] -> Glycerol 3-phosphate [cytosol] + Phosphate [extracellular space]
   Genes: WP_012072347.1

24. Glycerol transport via uniport (facilitated diffusion)
   Glycerol [extracellular space] -> Glycerol [cytosol]
   Genes: WP_012073334.1

25. Hexadecanoate transport via proton symport
   H+ [extracellular space] + Hexadecanoate (n-C16:0) [extracellular space] -> H+ [cytosol] + Hexadecanoate (n-C16:0) [cytosol]
   Genes: WP_012073631.1

26. Hexadecanoate transport via proton symport
   H+ [periplasm] + Hexadecanoate (n-C16:0) [periplasm] -> H+ [cytosol] + Hexadecanoate (n-C16:0) [cytosol]
   Genes: WP_012073631.1

27. L isoleucine reversible transport via proton symport
   H+ [extracellular space] + L-Isoleucine [extracellular space] <-> H+ [cytosol] + L-Isoleucine [cytosol]
   Genes: WP_012073407.1 and WP_012073408.1

28. Inositol transport in via proton symport
   H+ [extracellular space] + Myo-Inositol [extracellular space] <-> H+ [cytosol] + Myo-Inositol [cytosol]

29. L leucine reversible transport via proton symport
   H+ [extracellular space] + L-Leucine [extracellular space] <-> H+ [cytosol] + L-Leucine [cytosol]
   Genes: WP_012073407.1 and WP_012073408.1

30. Malate HNa lactate antiporter
   L-Lactate [cytosol] + Sodium [cytosol] + 2 H+ [extracellular space] + L-Malate [extracellular space] -> 2 H+ [cytosol] + L-Malate [cytosol] + L-Lactate [extracellular space] + Sodium [extracellular space]
   Genes: WP_041834618.1

31. L malate reversible transport via proton symport
   H+ [extracellular space] + L-Malate [extracellular space] <-> H+ [cytosol] + L-Malate [cytosol]
   Genes: WP_012073217.1

32. Na+/malate symporter
   L-Malate [extracellular space] + Sodium [extracellular space] -> L-Malate [periplasm] + Sodium [periplasm]
   Genes: WP_011978839.1

33. Maltose transport via ABC system, EC 3.6.3.19
   ATP [cytosol] + H2O [cytosol] + Maltose [extracellular space] -> ADP [cytosol] + H+ [cytosol] + Maltose [cytosol] + Phosphate [cytosol]
   Genes: WP_011978969.1 and WP_011978970.1 and WP_011978971.1 and WP_011978973.1 and WP_011978975.1

34. Maltohexaose transport via ABC system
   ATP [cytosol] + H2O [cytosol] + Maltohexaose [extracellular space] -> ADP [cytosol] + H+ [cytosol] + Maltohexaose [cytosol] + Phosphate [cytosol]
   Genes: WP_011978969.1 and WP_011978970.1 and WP_011978971.1 and WP_011978973.1 and WP_011978975.1

35. Maltotriose transport via ABC system, EC 3.6.3
   ATP [cytosol] + H2O [cytosol] + Maltotriose [extracellular space] -> ADP [cytosol] + H+ [cytosol] + Maltotriose [cytosol] + Phosphate [cytosol]
   Genes: WP_011978969.1 and WP_011978970.1 and WP_011978971.1 and WP_011978973.1 and WP_011978975.1

36. D-mannose transport via PEP:Pyr PTS
   Phosphoenolpyruvate [cytosol] + D-Mannose [extracellular space] -> D-Mannose 6-phosphate [cytosol] + Pyruvate [cytosol]
   Genes: WP_012072341.1 or (WP_012072681.1 and WP_012072682.1 and WP_012072683.1 and WP_012072739.1 and WP_012072740.1)

37. L-methionine transport via ABC system
   ATP [cytosol] + H2O [cytosol] + L-Methionine [extracellular space] -> ADP [cytosol] + H+ [cytosol] + L-Methionine [cytosol] + Phosphate [cytosol]
   Genes: WP_011978689.1 and WP_011978690.1 and WP_011978691.1

38. Mannitol transport via PEP:Pyr PTS
   Phosphoenolpyruvate [cytosol] + D-Mannitol [extracellular space] -> D-Mannitol 1-phosphate [cytosol] + Pyruvate [cytosol]
   Genes: WP_012072216.1 and WP_012072739.1 and WP_012072740.1

39. NADH: quinone oxidoreductas, NQR-type
   4 H+ [cytosol] + Sodium [cytosol] + Nicotinamide adenine dinucleotide - reduced [cytosol] + Ubiquinone-8 [cytosol] -> Nicotinamide adenine dinucleotide [cytosol] + Ubiquinol-8 [cytosol] + 3 H+ [periplasm] + Sodium [periplasm]
   Genes: WP_012072353.1 and WP_012072354.1 and WP_012072355.1 and WP_012072356.1 and WP_012072357.1 and WP_012072358.1

40. Sodium proton antiporter (H:NA is 2)
   Sodium [cytosol] + 2 H+ [extracellular space] -> 2 H+ [cytosol] + Sodium [extracellular space]
   Genes: WP_012073538.1 or WP_012073719.1

41. Octadecanoate transport via proton symport
   H+ [extracellular space] + Octadecanoate (n-C18:0) [extracellular space] -> H+ [cytosol] + Octadecanoate (n-C18:0) [cytosol]
   Genes: WP_012073631.1

42. Octadecanoate transport via proton symport
   H+ [periplasm] + Octadecanoate (n-C18:0) [periplasm] -> H+ [cytosol] + Octadecanoate (n-C18:0) [cytosol]
   Genes: WP_012072299.1

43. Octadecenoate transport via proton symport
   H+ [periplasm] + Octadecenoate (n-C18:1) [periplasm] -> H+ [cytosol] + Octadecenoate (n-C18:1) [cytosol]
   Genes: WP_012072299.1

44. Oxalate transport in via proton symport
   H+ [extracellular space] + Oxalate [extracellular space] -> H+ [cytosol] + Oxalate [cytosol]

45. Putrescine transport via ABC system, EC 3.6.3.31
   ATP [cytosol] + H2O [cytosol] + Putrescine [extracellular space] -> ADP [cytosol] + H+ [cytosol] + Phosphate [cytosol] + Putrescine [cytosol]
   Genes: WP_012072194.1 and WP_012073473.1 and WP_012073475.1 and WP_041834810.1

46. Raffinose transport in via proton symport
   H+ [extracellular space] + Raffinose [extracellular space] -> H+ [cytosol] + Raffinose [cytosol]

47. D-ribose transport via ABC system, EC 3.6.3.17
   ATP [cytosol] + H2O [cytosol] + D-Ribose [extracellular space] -> ADP [cytosol] + H+ [cytosol] + Phosphate [cytosol] + D-Ribose [cytosol]
   Genes: WP_011978850.1 and WP_011978851.1 and WP_011978852.1 and WP_011978853.1

48. Ferredoxin:NAD oxidoreductase ( 2 protons traslocation)
   3 H+ [cytosol] + Nicotinamide adenine dinucleotide [cytosol] + Ferredoxin (reduced form 4:2) [cytosol] -> Nicotinamide adenine dinucleotide - reduced [cytosol] + 2 H+ [extracellular space] + Ferredoxin (oxidized form 4:2) [cytosol]
   Genes: WP_012073464.1 and WP_012073466.1 and WP_012073467.1 and WP_012073469.1 and WP_041834661.1 and WP_041834809.1

49. Spermidine transport via ABC system, EC 3.6.3.31
   ATP [cytosol] + H2O [cytosol] + Spermidine [extracellular space] -> ADP [cytosol] + H+ [cytosol] + Phosphate [cytosol] + Spermidine [cytosol]
   Genes: WP_012072194.1 and WP_012073473.1 and WP_012073475.1 and WP_041834810.1

50. Sulfur diffusion
   Sulfur [extracellular space] <-> Sulfur [cytosol]
   Genes: none (spontaneous)

51. Succinate efflux via proton symport
   H+ [cytosol] + Succinate [cytosol] -> H+ [extracellular space] + Succinate [extracellular space]
   Genes: WP_012072806.1

52. Sucrose transport via PEP:Pyr PTS
   Phosphoenolpyruvate [cytosol] + Sucrose [extracellular space] -> Pyruvate [cytosol] + Sucrose 6-phosphate [cytosol]
   Genes: WP_012072660.1

53. Thiamine transport via ABC system
   ATP [cytosol] + H2O [cytosol] + Thiamin [extracellular space] -> ADP [cytosol] + H+ [cytosol] + Phosphate [cytosol] + Thiamin [cytosol]
   Genes: WP_012072872.1 and WP_012072873.1 and WP_012072874.1

54. Thymidine transport in via proton symport
   H+ [extracellular space] + Thymidine [extracellular space] -> H+ [cytosol] + Thymidine [cytosol]
   Genes: WP_012072380.1

55. L tryptophan reversible transport via proton symport
   H+ [extracellular space] + L-Tryptophan [extracellular space] <-> H+ [cytosol] + L-Tryptophan [cytosol]
   Genes: WP_012072382.1

56. Tetradecanoate transport via proton symport
   H+ [extracellular space] + Tetradecanoate (n-C14:0) [extracellular space] -> H+ [cytosol] + Tetradecanoate (n-C14:0) [cytosol]
   Genes: WP_012073631.1

57. L tyrosine reversible transport via proton symport
   H+ [extracellular space] + L-Tyrosine [extracellular space] <-> H+ [cytosol] + L-Tyrosine [cytosol]
   Genes: WP_012073224.1

58. Uracil transport in via proton symport
   H+ [extracellular space] + Uracil [extracellular space] -> H+ [cytosol] + Uracil [cytosol]
   Genes: WP_012073501.1

59. L valine reversible transport via proton symport
   H+ [extracellular space] + L-Valine [extracellular space] <-> H+ [cytosol] + L-Valine [cytosol]
   Genes: WP_012073407.1 and WP_012073408.1

60. Xanthine transport in via proton symport
   H+ [extracellular space] + Xanthine [extracellular space] -> H+ [cytosol] + Xanthine [cytosol]
   Genes: WP_012073628.1

61. D-xylose transport via ABC system
   ATP [cytosol] + H2O [cytosol] + D-Xylose [extracellular space] -> ADP [cytosol] + H+ [cytosol] + Phosphate [cytosol] + D-Xylose [cytosol]
   Genes: WP_012072252.1 and WP_012072253.1 and WP_012072254.1

62. D-xylose transport in via proton symport
   H+ [extracellular space] + D-Xylose [extracellular space] -> H+ [cytosol] + D-Xylose [cytosol]
   Genes: WP_012072251.1

63. Zinc transport out via antiport
   Zinc [cytosol] + H+ [extracellular space] + Potassium [extracellular space] -> H+ [cytosol] + Potassium [cytosol] + Zinc [extracellular space]
   Genes: WP_012072306.1

64. Formate transport in via proton symport
   Formate [extracellular space] + H+ [extracellular space] -> Formate [cytosol] + H+ [cytosol]
   Genes: WP_011978864.1

65. Formate transport via diffusion
   Formate [cytosol] -> Formate [extracellular space]
   Genes: WP_011978864.1

Genes: WP_011978783.1, WP_012072739.1, WP_012072740.1, WP_012072380.1, WP_011978784.1, WP_012072306.1, WP_012072930.1, WP_012072336.1, WP_011978864.1, WP_012072340.1, WP_012072341.1, WP_011978742.1, WP_011978744.1, WP_012073217.1, WP_012073622.1, WP_012073623.1, WP_012073624.1, WP_012073315.1, WP_012072681.1, WP_012072682.1, WP_012072683.1, WP_011978775.1, WP_012072899.1, WP_012073576.1, WP_011978951.1, WP_011978952.1, WP_011978953.1, WP_012073673.1, WP_012073674.1, WP_012073675.1, WP_012073676.1, WP_012072213.1, WP_012072303.1, WP_012072347.1, WP_012073334.1, WP_012073631.1, WP_012073407.1, WP_012073408.1, WP_041834618.1, WP_011978839.1, WP_011978969.1, WP_011978970.1, WP_011978971.1, WP_011978973.1, WP_011978975.1, WP_011978689.1, WP_011978690.1, WP_011978691.1, WP_012072216.1, WP_012072353.1, WP_012072354.1, WP_012072355.1, WP_012072356.1, WP_012072357.1, WP_012072358.1, WP_012073538.1, WP_012073719.1, WP_012072299.1, WP_012072194.1, WP_012073473.1, WP_012073475.1, WP_041834810.1, WP_011978850.1, WP_011978851.1, WP_011978852.1, WP_011978853.1, WP_012073464.1, WP_012073466.1, WP_012073467.1, WP_012073469.1, WP_041834661.1, WP_041834809.1, WP_012072806.1, WP_012072660.1, WP_012072872.1, WP_012072873.1, WP_012072874.1, WP_012072382.1, WP_012073224.1, WP_012073501.1, WP_012073628.1, WP_012072252.1, WP_012072253.1, WP_012072254.1, WP_012072251.1

Subsystem: Transport